L-tryptophan biosynthesis in Pedobacter cryotolerans

Class: Amino-acid biosynthesis. Proteins placed by automatic annotation (unreviewed entries).

Sub-pathway: L-tryptophan from chorismate
Step 2 of 5: anthranilate phosphoribosyltransferase (EC 2.4.2.18). Genes: trpD (FA045_08550, A0A4U1CBW8)
  N-(5-phospho-beta-D-ribosyl)anthranilate + diphosphate = 5-phospho-alpha-D-ribose 1-diphosphate + anthranilate [RHEA:11768]
Step 3 of 5: phosphoribosylanthranilate isomerase (EC 5.3.1.24). Genes: trpF (FA045_08555, A0A4U1C755)
  N-(5-phospho-beta-D-ribosyl)anthranilate = 1-(2-carboxyphenylamino)-1-deoxy-D-ribulose 5-phosphate [RHEA:21540]
Step 4 of 5: indole-3-glycerol-phosphate synthase (EC 4.1.1.48). Genes: trpC (FA045_00040, A0A4U1CGQ9)
  1-(2-carboxyphenylamino)-1-deoxy-D-ribulose 5-phosphate + H(+) = (1S,2R)-1-C-(indol-3-yl)glycerol 3-phosphate + CO2 + H2O [RHEA:23476]
Step 5 of 5: tryptophan synthase (EC 4.2.1.20). Genes: trpA (FA045_08565, A0A4U1C5R8), trpB (FA045_08560, A0A4V5NY17)
  (1S,2R)-1-C-(indol-3-yl)glycerol 3-phosphate + L-serine = D-glyceraldehyde 3-phosphate + L-tryptophan + H2O [RHEA:10532]
